Cell Envelope Biosynthesis in Dechloromonas aromatica RCB
Subsystem of EMBL GEMs Dechloromonas aromatica RCB, a genome-scale metabolic model of Dechloromonas aromatica RCB. It holds 118 reactions and 51 genes.
The model file names no subsystems; reactions are grouped by the subsystem or pathway that their identifiers have in BiGG, VMH, KEGG or MetaCyc, so a group may be only a fragment of its pathway.

- Acetoacetyl-ACP + H+ + NADPH <-> (3R)-3-Hydroxyacyl-[acyl-carrier protein] + NADP+ in the cytosol. 3-oxoacyl-[acyl-carrier-protein] reductase (n-C4:0) (EC 1.1.1.100), encoded by WP_011287115.1 or WP_011287367.1 or WP_011287764.1.
- (3R)-3-Hydroxyacyl-[acyl-carrier protein] -> But-2-enoyl-[acyl-carrier protein] + H2O in the cytosol. 3-hydroxyacyl-[acyl-carrier-protein] dehydratase (n-C4:0) (EC 4.2.1.58), encoded by WP_011287504.1.
- But-2-enoyl-[acyl-carrier protein] + H+ + NADH -> Butyryl-ACP (n-C4:0ACP) + NAD+ in the cytosol. Enoyl-[acyl-carrier-protein] reductase (NADH) (n-C4:0) (EC 2.3.1.-), encoded by WP_011286743.1 or WP_011287683.1 or WP_011288969.1.
- Butyryl-ACP (n-C4:0ACP) + H+ + Malonyl-[acyl-carrier protein] -> 3-Oxohexanoyl-[acyl-carrier protein] + Acyl carrier protein + CO2 in the cytosol. 3-oxoacyl-[acyl-carrier-protein] synthase (n-C6:0) (EC 2.3.1.86), encoded by WP_011286937.1 or WP_011287762.1 or WP_011287766.1 or WP_011289905.1.
- 3-Oxohexanoyl-[acyl-carrier protein] + H+ + NADPH <-> (R)-3-Hydroxyhexanoyl-[acyl-carrier protein] + NADP+ in the cytosol. 3-oxoacyl-[acyl-carrier-protein] reductase (n-C6:0) (EC 2.3.1.86), encoded by WP_011287115.1 or WP_011287367.1 or WP_011287764.1.
- (R)-3-Hydroxyhexanoyl-[acyl-carrier protein] -> H2O + Trans-Hex-2-enoyl-[acyl-carrier protein] in the cytosol. 3-hydroxyacyl-[acyl-carrier-protein] dehydratase (n-C6:0) (EC 4.2.1.59), encoded by WP_011287504.1.
- H+ + NADH + Trans-Hex-2-enoyl-[acyl-carrier protein] -> Hexanoyl-ACP (n-C6:0ACP) + NAD+ in the cytosol. Enoyl-[acyl-carrier-protein] reductase (NADH) (n-C6:0) (EC 2.3.1.-), encoded by WP_011286743.1 or WP_011287683.1 or WP_011288969.1.
- H+ + Hexanoyl-ACP (n-C6:0ACP) + Malonyl-[acyl-carrier protein] -> 3-Oxooctanoyl-[acyl-carrier protein] + Acyl carrier protein + CO2 in the cytosol. 3-oxoacyl-[acyl-carrier-protein] synthase (n-C8:0) (EC 2.3.1.86), encoded by WP_011286937.1 or WP_011287762.1 or WP_011287766.1 or WP_011289905.1.
- 3-Oxooctanoyl-[acyl-carrier protein] + H+ + NADPH <-> (R)-3-Hydroxyoctanoyl-[acyl-carrier protein] + NADP+ in the cytosol. 3-oxoacyl-[acyl-carrier-protein] reductase (n-C8:0) (EC 2.3.1.86), encoded by WP_011287115.1 or WP_011287367.1 or WP_011287764.1.
- (R)-3-Hydroxyoctanoyl-[acyl-carrier protein] -> H2O + Trans-Oct-2-enoyl-[acyl-carrier protein] in the cytosol. 3-hydroxyacyl-[acyl-carrier-protein] dehydratase (n-C8:0) (EC 4.2.1.59), encoded by WP_011287504.1.
- H+ + NADH + Trans-Oct-2-enoyl-[acyl-carrier protein] -> NAD+ + Octanoyl-ACP (n-C8:0ACP) in the cytosol. Enoyl-[acyl-carrier-protein] reductase (NADH) (n-C8:0) (EC 2.3.1.-), encoded by WP_011286743.1 or WP_011287683.1 or WP_011288969.1.
- H+ + Malonyl-[acyl-carrier protein] + Octanoyl-ACP (n-C8:0ACP) -> 3-Oxodecanoyl-[acyl-carrier protein] + Acyl carrier protein + CO2 in the cytosol. 3-oxoacyl-[acyl-carrier-protein] synthase (n-C10:0) (EC 2.3.1.86), encoded by WP_011286937.1 or WP_011287762.1 or WP_011287766.1 or WP_011289905.1.
- 3-Oxodecanoyl-[acyl-carrier protein] + H+ + NADPH <-> (R)-3-Hydroxydecanoyl-[acyl-carrier protein] + NADP+ in the cytosol. 3-oxoacyl-[acyl-carrier-protein] reductase (n-C10:0) (EC 2.3.1.86), encoded by WP_011287115.1 or WP_011287367.1 or WP_011287764.1.
- (R)-3-Hydroxydecanoyl-[acyl-carrier protein] -> H2O + Trans-Dec-2-enoyl-[acyl-carrier protein] in the cytosol. 3-hydroxyacyl-[acyl-carrier-protein] dehydratase (n-C10:0) (EC 4.2.1.59), encoded by WP_011287504.1.
- H+ + NADH + Trans-Dec-2-enoyl-[acyl-carrier protein] -> Decanoyl-ACP (n-C10:0ACP) + NAD+ in the cytosol. Enoyl-[acyl-carrier-protein] reductase (NADH) (n-C10:0) (EC 2.3.1.-), encoded by WP_011286743.1 or WP_011287683.1 or WP_011288969.1.
- Decanoyl-ACP (n-C10:0ACP) + H+ + Malonyl-[acyl-carrier protein] -> 3-Oxododecanoyl-[acyl-carrier protein] + Acyl carrier protein + CO2 in the cytosol. 3-oxoacyl-[acyl-carrier-protein] synthase (n-C12:0) (EC 2.3.1.86), encoded by WP_011286937.1 or WP_011287762.1 or WP_011287766.1 or WP_011289905.1.
- 3-Oxododecanoyl-[acyl-carrier protein] + H+ + NADPH <-> (R)-3-Hydroxydodecanoyl-[acyl-carrier protein] + NADP+ in the cytosol. 3-oxoacyl-[acyl-carrier-protein] reductase (n-C12:0) (EC 2.3.1.86), encoded by WP_011287115.1 or WP_011287367.1 or WP_011287764.1.
- (R)-3-Hydroxydodecanoyl-[acyl-carrier protein] -> H2O + Trans-Dodec-2-enoyl-[acyl-carrier protein] in the cytosol. 3-hydroxyacyl-[acyl-carrier-protein] dehydratase (n-C12:0) (EC 4.2.1.59), encoded by WP_011287504.1.
- H+ + NADH + Trans-Dodec-2-enoyl-[acyl-carrier protein] -> Dodecanoyl-ACP (n-C12:0ACP) + NAD+ in the cytosol. Enoyl-[acyl-carrier-protein] reductase (NADH) (n-C12:0) (EC 2.3.1.-), encoded by WP_011286743.1 or WP_011287683.1 or WP_011288969.1.
- Dodecanoyl-ACP (n-C12:0ACP) + H+ + Malonyl-[acyl-carrier protein] -> 3-Oxotetradecanoyl-[acyl-carrier protein] + Acyl carrier protein + CO2 in the cytosol. 3-oxoacyl-[acyl-carrier-protein] synthase (n-C14:0) (EC 2.3.1.86), encoded by WP_011286937.1 or WP_011287762.1 or WP_011287766.1 or WP_011289905.1.
- 3-Oxotetradecanoyl-[acyl-carrier protein] + H+ + NADPH <-> (R)-3-Hydroxytetradecanoyl-[acyl-carrier protein] + NADP+ in the cytosol. 3-oxoacyl-[acyl-carrier-protein] reductase (n-C14:0) (EC 2.3.1.86), encoded by WP_011287115.1 or WP_011287367.1 or WP_011287764.1.
- (R)-3-Hydroxytetradecanoyl-[acyl-carrier protein] -> H2O + Trans-Tetradec-2-enoyl-[acyl-carrier protein] in the cytosol. 3-hydroxyacyl-[acyl-carrier-protein] dehydratase (n-C14:0) (EC 4.2.1.59), encoded by WP_011287504.1.
- H+ + NADH + Trans-Tetradec-2-enoyl-[acyl-carrier protein] -> Myristoyl-ACP (n-C14:0ACP) + NAD+ in the cytosol. Enoyl-[acyl-carrier-protein] reductase (NADH) (n-C14:0) (EC 2.3.1.-), encoded by WP_011286743.1 or WP_011287683.1 or WP_011288969.1.
- H+ + Malonyl-[acyl-carrier protein] + Myristoyl-ACP (n-C14:0ACP) -> 3-Oxohexadecanoyl-[acyl-carrier protein] + Acyl carrier protein + CO2 in the cytosol. 3-oxoacyl-[acyl-carrier-protein] synthase (n-C16:0) (EC 2.3.1.86), encoded by WP_011286937.1 or WP_011287762.1 or WP_011287766.1 or WP_011289905.1.
- 3-Oxohexadecanoyl-[acyl-carrier protein] + H+ + NADPH <-> R-3-hydroxypalmitoyl-[acyl-carrier protein] + NADP+ in the cytosol. 3-oxoacyl-[acyl-carrier-protein] reductase (n-C16:0) (EC 2.3.1.86), encoded by WP_011287115.1 or WP_011287367.1 or WP_011287764.1.
- R-3-hydroxypalmitoyl-[acyl-carrier protein] -> H2O + Trans-Hexadec-2-enoyl-[acyl-carrier protein] in the cytosol. 3-hydroxyacyl-[acyl-carrier-protein] dehydratase (n-C16:0) (EC 4.2.1.59), encoded by WP_011287504.1.
- H+ + NADH + Trans-Hexadec-2-enoyl-[acyl-carrier protein] -> NAD+ + Palmitoyl-ACP (n-C16:0ACP) in the cytosol. Enoyl-[acyl-carrier-protein] reductase (NADH) (n-C16:0) (EC 1.3.1.9), encoded by WP_011286743.1 or WP_011287683.1 or WP_011288969.1.
- H+ + Malonyl-[acyl-carrier protein] + Palmitoyl-ACP (n-C16:0ACP) -> 3-Oxooctadecanoyl-[acyl-carrier protein] + Acyl carrier protein + CO2 in the cytosol. 3-oxoacyl-[acyl-carrier-protein] synthase (n-C18:0) (EC 2.3.1.41), encoded by WP_011286937.1 or WP_011287762.1 or WP_011287766.1 or WP_011289905.1.
- 3-Oxooctadecanoyl-[acyl-carrier protein] + H+ + NADPH <-> (R)-3-Hydroxyoctadecanoyl-[acyl-carrier protein] + NADP+ in the cytosol. 3-oxoacyl-[acyl-carrier-protein] reductase (n-C18:0) (EC 1.1.1.100), encoded by WP_011287115.1 or WP_011287367.1 or WP_011287764.1.
- (R)-3-Hydroxyoctadecanoyl-[acyl-carrier protein] -> H2O + Trans-octadec-2-enoyl-[acyl-carrier protein] in the cytosol. 3-hydroxyacyl-[acyl-carrier-protein] dehydratase (n-C18:0) (EC 4.2.1.61), encoded by WP_011287504.1.
- H+ + NADH + Trans-octadec-2-enoyl-[acyl-carrier protein] -> NAD+ + Octadecanoyl-ACP (n-C18:0ACP) in the cytosol. Enoyl-[acyl-carrier-protein] reductase (NADH) (n-C18:0) (EC 1.3.1.9), encoded by WP_011286743.1 or WP_011287683.1 or WP_011288969.1.
- H+ + NADPH + Trans-octadec-2-enoyl-[acyl-carrier protein] -> NADP+ + Octadecanoyl-ACP (n-C18:0ACP) in the cytosol. Enoyl-[acyl-carrier-protein] reductase (NADPH) (n-C18:0) (EC 1.3.1.10), encoded by WP_011286743.1 or WP_011287683.1.
- Acyl carrier protein + ATP + Tetradecanoate (n-C14:0) -> AMP + Myristoyl-ACP (n-C14:0ACP) + Diphosphate in the cytosol. Acyl-[acyl-carrier-protein] synthetase (n-C14:0) (EC 6.2.1.20), encoded by WP_011286171.1 or WP_041224167.1 or (WP_011287765.1 and WP_041224167.1).
- Acyl carrier protein + ATP + Tetradecenoate (n-C14:1) -> AMP + Diphosphate + Cis-tetradec-7-enoyl-[acyl-carrier protein] (n-C14:1) in the cytosol. Acyl-[acyl-carrier-protein] synthetase  (n-C14:1) (EC 6.2.1.20), encoded by WP_011286171.1 or WP_041224167.1 or (WP_011287765.1 and WP_041224167.1).
- H+ + Malonyl-[acyl-carrier protein] + Cis-tetradec-7-enoyl-[acyl-carrier protein] (n-C14:1) -> 3-oxo-cis-palm-9-eoyl-[acyl-carrier protein] + Acyl carrier protein + CO2 in the cytosol. 3-oxoacyl-[acyl-carrier-protein] synthase (n-C16:1) (EC 2.3.1.41), encoded by WP_011286937.1 or WP_011287762.1 or WP_011289905.1.
- 3-oxo-cis-palm-9-eoyl-[acyl-carrier protein] + H+ + NADPH -> (R)-3-hydroxy-cis-palm-9-eoyl-[acyl-carrier protein] + NADP+ in the cytosol. 3-oxoacyl-[acyl-carrier-protein] reductase (n-C16:1) (EC 1.1.1.100), encoded by WP_011287115.1 or WP_011287367.1 or WP_011287764.1.
- (R)-3-hydroxy-cis-palm-9-eoyl-[acyl-carrier protein] -> H2O + Trans-3-cis-9-palmitoleoyl-[acyl-carrier protein] in the cytosol. 3-hydroxyacyl-[acyl-carrier-protein] dehydratase (n-C16:1) (EC 4.2.1.61), encoded by WP_011287504.1.
- H+ + NADH + Trans-3-cis-9-palmitoleoyl-[acyl-carrier protein] -> Cis-hexadec-9-enoyl-[acyl-carrier protein] (n-C16:1) + NAD+ in the cytosol. Enoyl-[acyl-carrier-protein] reductase (NADH) (n-C16:1) (EC 1.3.1.9), encoded by WP_011286743.1 or WP_011287683.1 or WP_011288969.1.
- H+ + Cis-hexadec-9-enoyl-[acyl-carrier protein] (n-C16:1) + Malonyl-[acyl-carrier protein] -> 3-oxo-cis-vacc-11-enoyl-[acyl-carrier protein] + Acyl carrier protein + CO2 in the cytosol. 3-oxoacyl-[acyl-carrier-protein] synthase (n-C18:1) (EC 2.3.1.179), encoded by WP_011286937.1 or WP_011287762.1 or WP_011287766.1 or WP_011289905.1.
- 3-oxo-cis-vacc-11-enoyl-[acyl-carrier protein] + H+ + NADPH -> (R)-3-hydroxy-cis-vacc-11-enoyl-[acyl-carrier protein] + NADP+ in the cytosol. 3-oxoacyl-[acyl-carrier-protein] reductase (n-C18:1) (EC 1.1.1.100), encoded by WP_011287115.1 or WP_011287367.1 or WP_011287764.1.
- (R)-3-hydroxy-cis-vacc-11-enoyl-[acyl-carrier protein] -> H2O + Trans-3-cis-11-vacceoyl-[acyl-carrier protein] in the cytosol. 3-hydroxyacyl-[acyl-carrier-protein] dehydratase (n-C18:1) (EC 4.2.1.61), encoded by WP_011287504.1.
- H+ + NADH + Trans-3-cis-11-vacceoyl-[acyl-carrier protein] -> NAD+ + Cis-octadec-11-enoyl-[acyl-carrier protein] (n-C18:1) in the cytosol. Enoyl-[acyl-carrier-protein] reductase (NADH) (n-C18:1) (EC 1.3.1.9), encoded by WP_011286743.1 or WP_011287683.1 or WP_011288969.1.
- H+ + NADPH + Trans-3-cis-11-vacceoyl-[acyl-carrier protein] -> NADP+ + Cis-octadec-11-enoyl-[acyl-carrier protein] (n-C18:1) in the cytosol. Enoyl-[acyl-carrier-protein] reductase (NADPH) (n-C18:1) (EC 1.3.1.10), encoded by WP_011286743.1 or WP_011287683.1.
- Acyl carrier protein + ATP + Hexadecanoate (n-C16:0) -> AMP + Palmitoyl-ACP (n-C16:0ACP) + Diphosphate in the cytosol. Acyl-[acyl-carrier-protein] synthetase  (n-C16:0) (EC 6.2.1.20), encoded by WP_011286171.1 or WP_041224167.1 or (WP_011287765.1 and WP_041224167.1).
- Acyl carrier protein + ATP + Hexadecenoate (n-C16:1) -> AMP + Cis-hexadec-9-enoyl-[acyl-carrier protein] (n-C16:1) + Diphosphate in the cytosol. Acyl-[acyl-carrier-protein] synthetase  (n-C16:1), encoded by WP_011286171.1 or WP_041224167.1 or (WP_011287765.1 and WP_041224167.1).
- Acyl carrier protein + ATP + Octadecenoate (n-C18:1) -> AMP + Cis-octadec-11-enoyl-[acyl-carrier protein] (n-C18:1) + Diphosphate in the cytosol. Acyl-[acyl-carrier-protein] synthetase  (n-C18:1), encoded by WP_011286171.1 or WP_041224167.1 or (WP_011287765.1 and WP_041224167.1).
- Acyl carrier protein + ATP + Octadecanoate (n-C18:0) -> AMP + Octadecanoyl-ACP (n-C18:0ACP) + Diphosphate in the cytosol. Acyl-[acyl-carrier-protein] synthetase  (n-C18:0) (EC 6.2.1.20), encoded by WP_011286171.1 or (WP_011287765.1 and WP_041224167.1).
- Acyl carrier protein + ATP + Dodecanoate (n-C12:0) -> AMP + Dodecanoyl-ACP (n-C12:0ACP) + Diphosphate in the cytosol. Acyl-[acyl-carrier-protein] synthetase  (n-C12:0) (EC 6.2.1.), encoded by WP_011286171.1 or (WP_011287765.1 and WP_041224167.1).
- Acyl carrier protein + ATP + Decanoate (n-C10:0) -> AMP + Decanoyl-ACP (n-C10:0ACP) + Diphosphate in the cytosol. Acyl-[acyl-carrier-protein] synthetase  (n-C10:0) (EC 6.2.1.20), encoded by WP_011286171.1 or (WP_011287765.1 and WP_041224167.1).
- Decanoyl-ACP (n-C10:0ACP) + H2O -> Acyl carrier protein + Decanoate (n-C10:0) + H+ in the cytosol. Fatty-acyl-ACP hydrolase (EC 3.1.2.21), no gene assigned.
- Acyl carrier protein + ATP + Octanoate (n-C8:0) -> AMP + Octanoyl-ACP (n-C8:0ACP) + Diphosphate in the cytosol. Acyl-[acyl-carrier-protein] synthetase  (n-C8:0) (EC 6.2.1.), encoded by WP_011286171.1 or (WP_011287765.1 and WP_041224167.1).
- H+ + NADPH + Trans-3-cis-9-palmitoleoyl-[acyl-carrier protein] -> Cis-hexadec-9-enoyl-[acyl-carrier protein] (n-C16:1) + NADP+ in the cytosol. Enoyl-[acyl-carrier-protein] reductase (NADPH) (n-C16:1) (EC 1.3.1.10), encoded by WP_011286743.1 or WP_011287683.1.
- H+ + NADPH + Trans-Hexadec-2-enoyl-[acyl-carrier protein] -> NADP+ + Palmitoyl-ACP (n-C16:0ACP) in the cytosol. Enoyl-[acyl-carrier-protein] reductase (NADPH) (n-C16:0) (EC 1.3.1.10), encoded by WP_011286743.1 or WP_011287683.1.
- H+ + NADPH + Trans-Tetradec-2-enoyl-[acyl-carrier protein] -> Myristoyl-ACP (n-C14:0ACP) + NADP+ in the cytosol. Enoyl-[acyl-carrier-protein] reductase (NADPH) (n-C14:0) (EC 2.3.1.86), encoded by WP_011286743.1 or WP_011287683.1.
- H+ + NADPH + Trans-Dodec-2-enoyl-[acyl-carrier protein] -> Dodecanoyl-ACP (n-C12:0ACP) + NADP+ in the cytosol. Enoyl-[acyl-carrier-protein] reductase (NADPH) (n-C12:0) (EC 2.3.1.86), encoded by WP_011286743.1 or WP_011287683.1.
- H+ + NADPH + Trans-Dec-2-enoyl-[acyl-carrier protein] -> Decanoyl-ACP (n-C10:0ACP) + NADP+ in the cytosol. Enoyl-[acyl-carrier-protein] reductase (NADPH) (n-C10:0) (EC 2.3.1.86), encoded by WP_011286743.1 or WP_011287683.1.
- Trans-Dec-2-enoyl-[acyl-carrier protein] <-> Cis-dec-3-enoyl-[acyl-carrier protein] (n-C10:1) in the cytosol. Trans-2-decenoyl-ACP isomerase, no gene assigned.
- Cis-dec-3-enoyl-[acyl-carrier protein] (n-C10:1) + H+ + Malonyl-[acyl-carrier protein] -> 3-oxo-cis-dodec-5-enoyl-[acyl-carrier protein] + Acyl carrier protein + CO2 in the cytosol. 3-oxoacyl-[acyl-carrier-protein] synthase (n-C12:1) (EC 2.3.1.41), encoded by WP_011286937.1 or WP_011287762.1 or WP_011289905.1.
- 3-oxo-cis-dodec-5-enoyl-[acyl-carrier protein] + H+ + NADPH -> (R)-3-hydroxy-cis-dodec-5-enoyl-[acyl-carrier protein] + NADP+ in the cytosol. 3-oxoacyl-[acyl-carrier-protein] reductase (n-C12:1) (EC 1.1.1.100), encoded by WP_011287115.1 or WP_011287367.1 or WP_011287764.1.
- (R)-3-hydroxy-cis-dodec-5-enoyl-[acyl-carrier protein] -> H2O + Trans-3-cis-5-dodecenoyl-[acyl-carrier protein] in the cytosol. 3-hydroxyacyl-[acyl-carrier-protein] dehydratase (n-C12:1) (EC 4.2.1.61), encoded by WP_011287504.1.
- H+ + NADH + Trans-3-cis-5-dodecenoyl-[acyl-carrier protein] -> Cis-dodec-5-enoyl-[acyl-carrier protein] (n-C12:1) + NAD+ in the cytosol. Enoyl-[acyl-carrier-protein] reductase (NADH) (n-C12:1) (EC 1.3.1.9), encoded by WP_011286743.1 or WP_011287683.1 or WP_011288969.1.
- Cis-dodec-5-enoyl-[acyl-carrier protein] (n-C12:1) + H+ + Malonyl-[acyl-carrier protein] -> 3-oxo-cis-myristol-7-eoyl-[acyl-carrier protein] + Acyl carrier protein + CO2 in the cytosol. 3-oxoacyl-[acyl-carrier-protein] synthase (n-C14:1) (EC 2.3.1.41), encoded by WP_011286937.1 or WP_011287762.1 or WP_011289905.1.
- 3-oxo-cis-myristol-7-eoyl-[acyl-carrier protein] + H+ + NADPH -> (R)-3-hydroxy-cis-myristol-7-eoyl-[acyl-carrier protein] + NADP+ in the cytosol. 3-oxoacyl-[acyl-carrier-protein] reductase (n-C14:1) (EC 1.1.1.100), encoded by WP_011287115.1 or WP_011287367.1 or WP_011287764.1.
- (R)-3-hydroxy-cis-myristol-7-eoyl-[acyl-carrier protein] -> H2O + Trans-3-cis-7-myristoleoyl-[acyl-carrier protein] in the cytosol. 3-hydroxyacyl-[acyl-carrier-protein] dehydratase (n-C14:1) (EC 4.2.1.61), encoded by WP_011287504.1.
- H+ + NADH + Trans-3-cis-7-myristoleoyl-[acyl-carrier protein] -> NAD+ + Cis-tetradec-7-enoyl-[acyl-carrier protein] (n-C14:1) in the cytosol. Enoyl-[acyl-carrier-protein] reductase (NADH) (n-C14:1) (EC 1.3.1.9), encoded by WP_011286743.1 or WP_011287683.1 or WP_011288969.1.
- H+ + NADPH + Trans-3-cis-7-myristoleoyl-[acyl-carrier protein] -> NADP+ + Cis-tetradec-7-enoyl-[acyl-carrier protein] (n-C14:1) in the cytosol. Enoyl-[acyl-carrier-protein] reductase (NADPH) (n-C14:1) (EC 1.3.1.10), encoded by WP_011286743.1 or WP_011287683.1.
- H+ + NADPH + Trans-3-cis-5-dodecenoyl-[acyl-carrier protein] -> Cis-dodec-5-enoyl-[acyl-carrier protein] (n-C12:1) + NADP+ in the cytosol. Enoyl-[acyl-carrier-protein] reductase (NADPH) (n-C12:1) (EC 1.3.1.10), encoded by WP_011286743.1 or WP_011287683.1.
- H+ + NADPH + Trans-Oct-2-enoyl-[acyl-carrier protein] -> NADP+ + Octanoyl-ACP (n-C8:0ACP) in the cytosol. Enoyl-[acyl-carrier-protein] reductase (NADPH) (n-C8:0) (EC 2.3.1.86), encoded by WP_011286743.1 or WP_011287683.1.
- H+ + NADPH + Trans-Hex-2-enoyl-[acyl-carrier protein] -> Hexanoyl-ACP (n-C6:0ACP) + NADP+ in the cytosol. Enoyl-[acyl-carrier-protein] reductase (NADPH) (n-C6:0) (EC 2.3.1.86), encoded by WP_011286743.1 or WP_011287683.1.
- But-2-enoyl-[acyl-carrier protein] + H+ + NADPH -> Butyryl-ACP (n-C4:0ACP) + NADP+ in the cytosol. Enoyl-[acyl-carrier-protein] reductase (NADPH) (n-C4:0) (EC 2.3.1.86), encoded by WP_011286743.1 or WP_011287683.1.
- 2 D-Alanine + ATP <-> ADP + D-Alanyl-D-alanine + H+ + Phosphate in the cytosol. D-alanine-D-alanine ligase (reversible) (EC 6.3.2.4), encoded by WP_011289221.1.
- D-Alanyl-D-alanine + ATP + UDP-N-acetylmuramoyl-L-alanyl-D-gamma-glutamyl-meso-2,6-diaminopimelate -> ADP + H+ + Phosphate + UDP-N-acetylmuramoyl-L-alanyl-D-glutamyl-meso-2,6-diaminopimeloyl-D-alanyl-D-alanine in the cytosol. UDP-N-acetylmuramoyl-L-alanyl-D-glutamyl-meso-2,6-diaminopimeloyl-D-alanyl-D-alanine synthetase (EC 6.3.2.10), encoded by WP_011289227.1.
- Undecaprenyl phosphate + UDP-N-acetylmuramoyl-L-alanyl-D-glutamyl-meso-2,6-diaminopimeloyl-D-alanyl-D-alanine -> Undecaprenyl-diphospho-N-acetylmuramoyl-L-alanyl-D-glutamyl-meso-2,6-diaminopimeloyl-D-alanyl-D-alanine + UMP in the cytosol. Phospho-N-acetylmuramoyl-pentapeptide-transferase (meso-2,6-diaminopimelate) (EC 2.7.8.13), encoded by WP_011289226.1.
- UDP-N-acetyl-D-glucosamine + Undecaprenyl-diphospho-N-acetylmuramoyl-L-alanyl-D-glutamyl-meso-2,6-diaminopimeloyl-D-alanyl-D-alanine -> H+ + Undecaprenyl-diphospho-N-acetylmuramoyl-(N-acetylglucosamine)-L-ala-D-glu-meso-2,6-diaminopimeloyl-D-ala-D-ala + UDP in the cytosol. UDP-N-acetylglucosamine-N-acetylmuramyl-(pentapeptide)pyrophosphoryl-undecaprenol N-acetylglucosamine transferase (EC 2.4.1.227), encoded by WP_011289223.1.
- ATP [cytosol] + CoA [cytosol] + Decanoate (n-C10:0) [periplasm] + H+ [periplasm] -> AMP [cytosol] + Decanoyl-CoA (n-C10:0CoA) [cytosol] + H+ [cytosol] + Diphosphate [cytosol]. Fatty-acid-CoA ligase (decanoate transport via vectoral Co-A coupling), encoded by WP_011286661.1 or WP_011287311.1 or WP_011288086.1 or WP_011289893.1.
- ATP [cytosol] + CoA [cytosol] + Dodecanoate (n-C12:0) [periplasm] + H+ [periplasm] -> AMP [cytosol] + Dodecanoyl-CoA (n-C12:0CoA) [cytosol] + H+ [cytosol] + Diphosphate [cytosol]. Fatty-acid-CoA ligase (dodecanoate transport via vectoral Co-A coupling), encoded by WP_011286661.1 or WP_011287311.1 or WP_011288086.1 or WP_011289893.1.
- ATP [cytosol] + CoA [cytosol] + H+ [periplasm] + Tetradecanoate (n-C14:0) [periplasm] -> AMP [cytosol] + H+ [cytosol] + Diphosphate [cytosol] + Tetradecanoyl-CoA (n-C14:0CoA) [cytosol]. Fatty-acid-CoA ligase (tetradecanoate transport via vectoral Co-A coupling), encoded by WP_011286661.1 or WP_011287311.1 or WP_011288086.1 or WP_011289893.1.
- H2O + Tetradecanoyl-CoA (n-C14:0CoA) -> CoA + H+ + Tetradecanoate (n-C14:0) in the cytosol. Fatty-acid-CoA thioesterase (tetradecanoate) (EC 3.1.2.2), encoded by WP_011289244.1.
- ATP [cytosol] + CoA [cytosol] + H+ [periplasm] + Tetradecenoate (n-C14:1) [periplasm] -> AMP [cytosol] + H+ [cytosol] + Diphosphate [cytosol] + Tetradecenoyl-CoA (n-C14:1CoA) [cytosol]. Fatty-acid-CoA ligase (tetradecenoate transport via vectoral Co-A coupling), encoded by WP_011286661.1 or WP_011287311.1 or WP_011288086.1 or WP_011289893.1.
- ATP [cytosol] + CoA [cytosol] + H+ [periplasm] + Hexadecanoate (n-C16:0) [periplasm] -> AMP [cytosol] + H+ [cytosol] + Palmitoyl-CoA (n-C16:0CoA) [cytosol] + Diphosphate [cytosol]. Fatty-acid-CoA ligase (hexadecanoate transport via vectoral Co-A coupling), encoded by WP_011286661.1 or WP_011287311.1 or WP_011288086.1 or WP_011289893.1.
- H2O + Palmitoyl-CoA (n-C16:0CoA) -> CoA + H+ + Hexadecanoate (n-C16:0) in the cytosol. Fatty-acid-CoA thioesterase (hexadecanoate) (EC 3.1.2.22), encoded by WP_011289244.1.
- ATP [cytosol] + CoA [cytosol] + H+ [periplasm] + Hexadecenoate (n-C16:1) [periplasm] -> AMP [cytosol] + H+ [cytosol] + Hexadecenoyl-CoA (n-C16:1CoA) [cytosol] + Diphosphate [cytosol]. Fatty-acid-CoA ligase (hexadecenoate transport via vectoral Co-A coupling), encoded by WP_011286661.1 or WP_011287311.1 or WP_011288086.1 or WP_011289893.1.
- H2O + Hexadecenoyl-CoA (n-C16:1CoA) -> CoA + H+ + Hexadecenoate (n-C16:1) in the cytosol. Fatty-acid-CoA thioesterase (hexadecenoate), encoded by WP_011289244.1.
- ATP [cytosol] + CoA [cytosol] + H+ [periplasm] + Octadecanoate (n-C18:0) [periplasm] -> AMP [cytosol] + H+ [cytosol] + Diphosphate [cytosol] + Stearoyl-CoA (n-C18:0CoA) [cytosol]. Fatty-acid-CoA ligase (octadecanoate transport via vectoral Co-A coupling), encoded by WP_011286661.1 or WP_011287311.1 or WP_011288086.1 or WP_011289893.1.
- ATP [cytosol] + CoA [cytosol] + H+ [periplasm] + Octadecenoate (n-C18:1) [periplasm] -> AMP [cytosol] + H+ [cytosol] + Octadecenoyl-CoA (n-C18:1CoA) [cytosol] + Diphosphate [cytosol]. Fatty-acid-CoA ligase (octadecenoate transport via vectoral Co-A coupling), encoded by WP_011286661.1 or WP_011287311.1 or WP_011288086.1 or WP_011289893.1.
- ATP [cytosol] + CoA [cytosol] + H+ [periplasm] + Hexanoate (n-C6:0) [periplasm] -> AMP [cytosol] + H+ [cytosol] + Hexanoyl-CoA (n-C6:0CoA) [cytosol] + Diphosphate [cytosol]. Fatty-acid-CoA ligase (hexanoate transport via vectoral Co-A coupling), encoded by WP_011286661.1 or WP_011287311.1 or WP_011288086.1 or WP_011289893.1.
- ATP [cytosol] + CoA [cytosol] + H+ [periplasm] + Octanoate (n-C8:0) [periplasm] -> AMP [cytosol] + H+ [cytosol] + Octanoyl-CoA (n-C8:0CoA) [cytosol] + Diphosphate [cytosol]. Fatty-acid-CoA ligase (octanoate transport via vectoral Co-A coupling), encoded by WP_011286661.1 or WP_011287311.1 or WP_011288086.1 or WP_011289893.1.
- H2O + Octanoyl-CoA (n-C8:0CoA) -> CoA + H+ + Octanoate (n-C8:0) in the cytosol. Fatty-acid-CoA thioesterase (octanoate), no gene assigned.
- Acetyl-CoA + D-Glucosamine 1-phosphate -> N-Acetyl-D-glucosamine 1-phosphate + CoA + H+ in the cytosol. Glucosamine-1-phosphate N-acetyltransferase (EC 2.3.1.157), encoded by WP_011285989.1 or WP_011289386.1.
- N-Acetyl-D-glucosamine 1-phosphate + H+ + UTP -> Diphosphate + UDP-N-acetyl-D-glucosamine in the cytosol. UDP-N-acetylglucosamine diphosphorylase (EC 2.7.7.23), encoded by WP_011285989.1 or WP_011289386.1.
- Phosphoenolpyruvate + UDP-N-acetyl-D-glucosamine -> Phosphate + UDP-N-acetyl-3-O-(1-carboxyvinyl)-D-glucosamine in the cytosol. UDP-N-acetylglucosamine 1-carboxyvinyltransferase (EC 2.5.1.7), encoded by WP_011289118.1.
- H+ + NADPH + UDP-N-acetyl-3-O-(1-carboxyvinyl)-D-glucosamine -> NADP+ + UDP-N-acetylmuramate in the cytosol. UDP-N-acetylenolpyruvoylglucosamine reductase (EC 1.3.1.98), encoded by WP_011285813.1.
- L-Alanine + ATP + UDP-N-acetylmuramate -> ADP + H+ + Phosphate + UDP-N-acetylmuramoyl-L-alanine in the cytosol. UDP-N-acetylmuramoyl-L-alanine synthetase (EC 6.3.2.8), encoded by WP_011289222.1.
- ATP + D-Glutamate + UDP-N-acetylmuramoyl-L-alanine -> ADP + H+ + Phosphate + UDP-N-acetylmuramoyl-L-alanyl-D-glutamate in the cytosol. UDP-N-acetylmuramoyl-L-alanyl-D-glutamate synthetase (EC 6.3.2.9), encoded by WP_011289225.1.
- Meso-2,6-Diaminoheptanedioate + ATP + UDP-N-acetylmuramoyl-L-alanyl-D-glutamate -> ADP + H+ + Phosphate + UDP-N-acetylmuramoyl-L-alanyl-D-gamma-glutamyl-meso-2,6-diaminopimelate in the cytosol. UDP-N-acetylmuramoyl-L-alanyl-D-glutamyl-meso-2,6-diaminopimelate synthetase (EC 6.3.2.13), encoded by WP_049758923.1.
- CTP + D-Glucose 1-phosphate + H+ <-> Diphosphate + CDP-glucose in the cytosol. Alpha-D-glucose cytidylyltransferase (EC 2.7.7.33), encoded by WP_011287020.1.
- CDP-glucose -> H2O + CDP-4-dehydro-6-deoxy-D-glucose in the cytosol. CDP glucose 4 6 dehydratase (EC 4.2.1.45), no gene assigned.
- H+ + NADH + CDP-4-dehydro-6-deoxy-D-glucose -> H2O + NAD+ + CDP-4-dehydro-3-6-dideoxy-D-glucose in the cytosol. CDP 4 dehydro 6 deoxyglucose reductase, no gene assigned.
- H+ + NADH + CDP-4-dehydro-3-6-dideoxy-D-glucose -> NAD+ + CDP-abequose in the cytosol. CDP abequose synthase, no gene assigned.
- CDP-abequose + Undecaprenyl diphosphate galactose-rhamnose-mannose -> CDP + H+ + Undecaprenyl diphosphate galactose-rhamnose-mannose-abequose in the cytosol. Abequosyl transferase, no gene assigned.
- Acetyl-CoA + Undecaprenyl diphosphate galactose-rhamnose-mannose-abequose -> CoA + Undecaprenyl diphosphate galactose-rhamnose-mannose-abequose-acetyl in the cytosol. O-antigen Acetyl-Transferase, no gene assigned.
- DTTP + D-Glucose 1-phosphate + H+ -> DTDPglucose + Diphosphate in the cytosol. Glucose-1-phosphate thymidylyltransferase (EC 2.7.7.24), encoded by WP_011287003.1 or WP_011287020.1.
- DTDPglucose -> DTDP-4-dehydro-6-deoxy-D-glucose + H2O in the cytosol. DTDPglucose 4,6-dehydratase (EC 4.2.1.46), encoded by WP_011287002.1 or WP_011287021.1 or WP_011287039.1.
- DTDP-4-dehydro-6-deoxy-D-glucose -> DTDP-4-dehydro-6-deoxy-L-mannose in the cytosol. DTDP-4-dehydrorhamnose 3,5-epimerase (EC 5.1.3.13), encoded by WP_011287004.1.
- DTDP-4-dehydro-6-deoxy-L-mannose + H+ + NADPH -> DTDP-L-rhamnose + NADP+ in the cytosol. DTDP-4-dehydrorhamnose reductase (EC 1.1.1.133), encoded by WP_011287027.1 or WP_041224298.1.
- DTDP-L-rhamnose + Undecaprenyl diphosphate galactose -> DTDP + H+ + Undecaprenyl diphosphate galactose-rhamnose in the cytosol. Rhamnosyl transferase, no gene assigned.
- GDP-D-mannose + Undecaprenyl diphosphate galactose-rhamnose -> GDP + H+ + Undecaprenyl diphosphate galactose-rhamnose-mannose in the cytosol. Mannosyl transferase, no gene assigned.
- D-Glucose 1-phosphate + H+ + UTP -> Diphosphate + UDPglucose in the cytosol. UTP-glucose-1-phosphate uridylyltransferase (irreversible) (EC 2.7.7.9), encoded by WP_011287486.1.
- H2O + 2 NAD+ + UDPglucose -> 3 H+ + 2 NADH + UDP-D-glucuronate in the cytosol. UDPglucose 6-dehydrogenase (EC 1.1.1.22), encoded by WP_011287045.1 or WP_011287715.1.
- D-Fructose 6-phosphate + L-Glutamine -> D-Glucosamine 6-phosphate + L-Glutamate in the cytosol. Glutamine-fructose-6-phosphate transaminase (EC 2.6.1.16), encoded by WP_011289654.1.
- D-Glucosamine 1-phosphate <-> D-Glucosamine 6-phosphate in the cytosol. Phosphoglucosamine mutase (EC 5.4.2.10), encoded by WP_011286711.1 or WP_011287202.1.
- D-Glutamate <-> L-Glutamate in the cytosol. Glutamate racemase (EC 5.1.1.3), encoded by WP_011288842.1.
- H2O + 1D-myo-Inositol 1-phosphate -> Myo-Inositol + Phosphate in the cytosol. Myo-inositol 1-phosphatase (EC 3.1.3.25), encoded by WP_011287434.1.
- H2O + Undecaprenyl diphosphate -> H+ + Phosphate + Undecaprenyl phosphate in the cytosol. Undecaprenyl-diphosphatase, encoded by WP_011288037.1 or WP_011289275.1 or WP_011289634.1.
- 2 H+ + Undecaprenyl phosphate + UDPgalactose -> UMP + Undecaprenyl diphosphate galactose in the cytosol. Undecaprenol-phosphate galactosephosphotransferase, no gene assigned.
- Undecaprenyl phosphate + Uridine 5''-diphospho-{beta}-4-deoxy-4-amino-L-arabinose -> Undecaprenyl phosphate-4-amino-4-deoxy-L-arabinose + UDP in the cytosol. Undecaprenyl phosphate 4-amino-4-deoxy L-arabinose synthase, encoded by WP_011289205.1.
- GDP-D-mannose + H2O -> GMP + 2 H+ + D-Mannose 1-phosphate in the cytosol. GDP-mannose phyrophosphatase (EC 3.6.1.21), no gene assigned.
- GDP + H+ + D-Mannose 1-phosphate -> GDP-D-mannose + Phosphate in the cytosol. Mannose-1-phosphate guanylyltransferase (GDP) (EC 2.7.7.22), encoded by WP_011288124.1 or WP_011289386.1.